A KEGG organism pathway
Organism: Lates calcarifer (barramundi perch) (Eukaryotes > Animals > Fishes > other Teleostei)
The steps and any description are KEGG's general ones. This genome's genes are matched to them by orthology.

## Reaction sequence 1
Step 1: Pantothenate => D-4'-Phosphopantothenate. ATP + Pantothenate <=> ADP + D-4'-Phosphopantothenate (R03018, EC 2.7.1.33). Catalysed by type II pantothenate kinase: pank2 (108876602), pank1a (108896259).
Step 2: D-4'-Phosphopantothenate => (R)-4'-Phosphopantothenoyl-L-cysteine. ATP + D-4'-Phosphopantothenate + L-Cysteine <=> AMP + Diphosphate + (R)-4'-Phosphopantothenoyl-L-cysteine (R04230, EC 6.3.2.51). Catalysed by phosphopantothenate---cysteine ligase (ATP): ppcs (108899884).
Step 3: (R)-4'-Phosphopantothenoyl-L-cysteine => Pantetheine 4'-phosphate. (R)-4'-Phosphopantothenoyl-L-cysteine <=> Pantetheine 4'-phosphate + CO2 (R03269, EC 4.1.1.36). Catalysed by phosphopantothenoylcysteine decarboxylase: ppcdc (108886362).
Step 4: Pantetheine 4'-phosphate <=> Dephospho-CoA. ATP + Pantetheine 4'-phosphate <=> Diphosphate + Dephospho-CoA (R03035, EC 2.7.7.3). Catalysed by phosphopantetheine adenylyltransferase / dephospho-CoA kinase: coasy (108901723).
Step 5: Dephospho-CoA => CoA. ATP + Dephospho-CoA <=> ADP + CoA (R00130, EC 2.7.1.24). Catalysed by dephospho-CoA kinase: dcakd (108901734); phosphopantetheine adenylyltransferase / dephospho-CoA kinase: coasy.

## Reaction sequence 2
Step 1: Uracil <=> 5,6-Dihydrouracil. 5,6-Dihydrouracil + NADP+ <=> Uracil + NADPH + H+ (R00978, EC 1.3.1.2). Catalysed by dihydropyrimidine dehydrogenase (NADP+): dpydb (108884496).
Step 2: 5,6-Dihydrouracil => 3-Ureidopropionate. 5,6-Dihydrouracil + H2O <=> 3-Ureidopropionate (R02269, EC 3.5.2.2). Catalysed by dihydropyrimidinase: dpys (108887243).
Step 3: 3-Ureidopropionate => beta-Alanine. 3-Ureidopropionate + H2O <=> beta-Alanine + CO2 + Ammonia (R00905, EC 3.5.1.6). Catalysed by beta-ureidopropionase: upb1 (108878574).
Step 4: New starting compound: Thymine => (R)-5,6-Dihydrothymine. (R)-5,6-Dihydrothymine + NADP+ <=> Thymine + NADPH + H+ (R01415, EC 1.3.1.2). Catalysed by dihydropyrimidine dehydrogenase (NADP+): dpydb.
Step 5: (R)-5,6-Dihydrothymine => (R)-3-Ureidoisobutyrate. (R)-5,6-Dihydrothymine + H2O <=> (R)-3-Ureidoisobutyrate (R03055, EC 3.5.2.2). Catalysed by dihydropyrimidinase: dpys.
Step 6: (R)-3-Ureidoisobutyrate => (R)-3-Amino-2-methylpropanoate. (R)-3-Ureidoisobutyrate + H2O <=> (R)-3-Amino-2-methylpropanoate + CO2 + Ammonia (R04666, EC 3.5.1.6). Catalysed by beta-ureidopropionase: upb1.

## Further reactions
- L-Valine <=> 3-Methyl-2-oxobutanoic acid. L-Valine + 2-Oxoglutarate <=> 3-Methyl-2-oxobutanoic acid + L-Glutamate (R01214, EC 2.6.1.42). Catalysed by branched-chain amino acid aminotransferase: 108880595, bcat1 (108899815).
- L-Aspartate => beta-Alanine. L-Aspartate <=> beta-Alanine + CO2 (R00489, EC 4.1.1.11). Catalysed by sulfinoalanine decarboxylase / aspartate 1-decarboxylase: 108876319, csad (108876584).
- 3-Aminopropanal => beta-Alanine. 3-Aminopropanal + NAD+ + H2O <=> beta-Alanine + NADH + H+ (R00904, EC 1.2.1.3). Catalysed by aldehyde dehydrogenase (NAD+): 108886103, aldh3a2b (108893865), aldh16a1 (108898601), 108900322, 108900334.
- Pantetheine 4'-phosphate <=> Dephospho-CoA. Dephospho-CoA + H2O <=> Pantetheine 4'-phosphate + AMP (R03036, EC 3.6.1.9). Catalysed by ectonucleotide pyrophosphatase/phosphodiesterase family member 1/3: enpp1 (108873497), 108887580.
- CoA + Apo-[acyl-carrier protein] => Acyl-carrier protein + Adenosine 3',5'-bisphosphate. CoA + Apo-[acyl-carrier protein] <=> Adenosine 3',5'-bisphosphate + Acyl-carrier protein (R01625, EC 2.7.8.-). Catalysed by 4'-phosphopantetheinyl transferase: aasdhppt (108886633).
- Pantetheine => Pantetheine 4'-phosphate. ATP + Pantetheine <=> ADP + Pantetheine 4'-phosphate (R02971, EC 2.7.1.33). Catalysed by type II pantothenate kinase: pank2, pank1a.
- N-((R)-Pantothenoyl)-L-cysteine => (R)-4'-Phosphopantothenoyl-L-cysteine. ATP + N-((R)-Pantothenoyl)-L-cysteine <=> ADP + (R)-4'-Phosphopantothenoyl-L-cysteine (R04391, EC 2.7.1.33). Catalysed by type II pantothenate kinase: pank2, pank1a.

This pathway is Pantothenate and CoA biosynthesis - Lates calcarifer (barramundi perch).
KEGG pathway lcf00770
Class: Metabolism > Metabolism of cofactors and vitamins

## Modules complete in this genome
- Pyrimidine degradation, uracil => beta-alanine, thymine => 3-aminoisobutanoate (M00046)
- Coenzyme A biosynthesis, pantothenate => CoA (M00120)
